Propanoate metabolism - Streptomyces cyaneogriseus
KEGG pathway scw00640
Organism: Streptomyces cyaneogriseus (Prokaryotes > Bacteria > Actinomycetota > Streptomyces)
Derived from the reference map by orthology, which does not show that the pathway is active here.
Class: Metabolism > Carbohydrate metabolism

## Reactions
  Propenoyl-CoA <=> 3-Hydroxypropionyl-CoA. 3-Hydroxypropionyl-CoA <=> Propenoyl-CoA + H2O (R03045, EC 4.2.1.17). Catalysed by enoyl-CoA hydratase: TU94_14545; 3-hydroxyacyl-CoA dehydrogenase / enoyl-CoA hydratase / 3-hydroxybutyryl-CoA epimerase: TU94_28890.
  3-Oxopropanoate => Acetyl-CoA. 3-Oxopropanoate + CoA + NAD+ <=> Acetyl-CoA + CO2 + NADH + H+ (R00705, EC 1.2.1.18, 1.2.1.27). Catalysed by malonate-semialdehyde dehydrogenase (acetylating) / methylmalonate-semialdehyde dehydrogenase: TU94_11885.
  3-Oxopropanoate => Acetyl-CoA. 3-Oxopropanoate + CoA + NADP+ <=> Acetyl-CoA + CO2 + NADPH + H+ (R00706, EC 1.2.1.18). Catalysed by malonate-semialdehyde dehydrogenase (acetylating) / methylmalonate-semialdehyde dehydrogenase: TU94_11885.
  Propanoyl-CoA => (S)-Methylmalonyl-CoA. ATP + Propanoyl-CoA + HCO3- <=> ADP + Orthophosphate + (S)-Methylmalonyl-CoA (R01859, EC 6.4.1.3). Catalysed by propionyl-CoA carboxylase beta subunit: TU94_20625; acetyl-CoA/propionyl-CoA/long-chain acyl-CoA carboxylase, biotin carboxylase, biotin carboxyl carrier protein: TU94_20595, TU94_12145.
  (S)-Methylmalonyl-CoA <=> (R)-Methylmalonyl-CoA. (R)-Methylmalonyl-CoA <=> (S)-Methylmalonyl-CoA (R02765, EC 5.1.99.1). Catalysed by methylmalonyl-CoA/ethylmalonyl-CoA epimerase: TU94_22690.
  (R)-Methylmalonyl-CoA <=> Succinyl-CoA (R00833, EC 5.4.99.2). Catalysed by methylmalonyl-CoA mutase, N-terminal domain: TU94_20355.
  Propanoyl-CoA <=> Propionyladenylate. Propionyladenylate + CoA <=> AMP + Propanoyl-CoA (R00926, EC 6.2.1.1). Catalysed by acetyl-CoA synthetase: TU94_15215.
  Propionyladenylate <=> Propanoate. ATP + Propanoate <=> Diphosphate + Propionyladenylate (R01354, EC 6.2.1.1). Catalysed by acetyl-CoA synthetase: TU94_15215.
  Propanoyl phosphate <=> Propanoyl-CoA. Propanoyl-CoA + Orthophosphate <=> Propanoyl phosphate + CoA (R00921, EC 2.3.1.8). Catalysed by phosphate acetyltransferase: TU94_22800.
  Thiamin diphosphate + 2-Oxobutanoate => 2-(alpha-Hydroxypropyl)thiamine diphosphate. 2-Oxobutanoate + Thiamin diphosphate <=> 2-(alpha-Hydroxypropyl)thiamine diphosphate + CO2 (R10996, EC 1.2.4.4). Catalysed by 2-oxoisovalerate dehydrogenase E1 component subunit alpha: TU94_16255, TU94_16185, TU94_00730; 2-oxoisovalerate dehydrogenase E1 component subunit beta: TU94_00735, TU94_16180, TU94_11545, TU94_16250.
  2-(alpha-Hydroxypropyl)thiamine diphosphate + Enzyme N6-(lipoyl)lysine <=> Enzyme N6-(S-propyldihydrolipoyl)lysine + Thiamin diphosphate (R10997, EC 1.2.4.4). Catalysed by 2-oxoisovalerate dehydrogenase E1 component subunit alpha: TU94_16255, TU94_16185, TU94_00730; 2-oxoisovalerate dehydrogenase E1 component subunit beta: TU94_00735, TU94_16180, TU94_11545, TU94_16250.
  Enzyme N6-(S-propyldihydrolipoyl)lysine => Enzyme N6-(dihydrolipoyl)lysine + Propanoyl-CoA. Propanoyl-CoA + Enzyme N6-(dihydrolipoyl)lysine <=> CoA + Enzyme N6-(S-propyldihydrolipoyl)lysine (R10998, EC 2.3.1.168). Catalysed by 2-oxoisovalerate dehydrogenase E2 component (dihydrolipoyl transacylase): TU94_00740, TU94_16175, TU94_11550, TU94_16245.
  Enzyme N6-(dihydrolipoyl)lysine => Enzyme N6-(lipoyl)lysine. Enzyme N6-(dihydrolipoyl)lysine + NAD+ <=> Enzyme N6-(lipoyl)lysine + NADH + H+ (R07618, EC 1.8.1.4). Catalysed by dihydrolipoyl dehydrogenase: TU94_26040, TU94_09485.
  Propanoate <=> Propanoyl phosphate. ATP + Propanoate <=> ADP + Propanoyl phosphate (R01353, EC 2.7.2.1). Catalysed by acetate kinase: TU94_22795.
  beta-Alanine <=> 3-Oxopropanoate. beta-Alanine + 2-Oxoglutarate <=> 3-Oxopropanoate + L-Glutamate (R00908, EC 2.6.1.19). Catalysed by 4-aminobutyrate aminotransferase: TU94_27150; 4-aminobutyrate aminotransferase / (S)-3-amino-2-methylpropionate transaminase / 5-aminovalerate transaminase: TU94_23945.
  Acetyl-CoA => Malonyl-CoA. ATP + Acetyl-CoA + HCO3- <=> ADP + Orthophosphate + Malonyl-CoA (R00742, EC 6.4.1.2). Catalysed by acetyl-CoA/propionyl-CoA/long-chain acyl-CoA carboxylase, biotin carboxylase, biotin carboxyl carrier protein: TU94_20595, TU94_12145.
  (S)-Methylmalonate semialdehyde => Propanoyl-CoA. (S)-Methylmalonate semialdehyde + CoA + NAD+ <=> Propanoyl-CoA + CO2 + NADH + H+ (R00935, EC 1.2.1.27). Catalysed by malonate-semialdehyde dehydrogenase (acetylating) / methylmalonate-semialdehyde dehydrogenase: TU94_11885.
  Succinate <=> Succinyl-CoA. ATP + Succinate + CoA <=> ADP + Orthophosphate + Succinyl-CoA (R00405, EC 6.2.1.5). Catalysed by succinyl-CoA synthetase alpha subunit: TU94_19995; succinyl-CoA synthetase beta subunit: TU94_19990.
